Organism: Chenopodium quinoa
Source: MapMan bin assignment (MapMan store resource 546)

Genes assigned to this bin (3):
- aur62041263-ra
- aur62041264-ra
- aur62041797-ra

MapMan bin: Redox homeostasis > singlet oxygen-induced signalling > protein lysine N-methyltransferase (SAFE1)
Identifier: 10.8.3
Parent bin: Redox homeostasis > singlet oxygen-induced signalling
